Organism: Trypanosoma conorhini. Proteins placed by automatic annotation (unreviewed entries).

Sub-pathway: myo-inositol from D-glucose 6-phosphate
Step 1 of 2: inositol-3-phosphate synthase (EC 5.5.1.4). Genes: Tco025E_01337 (A0A3R7NZY7)
  D-glucose 6-phosphate = 1D-myo-inositol 3-phosphate [RHEA:10716]
Step 2 of 2: inositol-phosphate phosphatase (EC 3.1.3.25). Genes: Tco025E_09376 (A0A3R7M7T1), Tco025E_03180 (A0A422PX14)
  a myo-inositol phosphate + H2O = myo-inositol + phosphate [RHEA:24056]

Pathway: myo-inositol biosynthesis (polyol metabolism) in Trypanosoma conorhini.
